Organism: Knoellia aerolata DSM 18566. Proteins placed by automatic annotation (unreviewed entries).

Member: glycerol-3-phosphate dehydrogenase [NAD(P)(+)] (EC 1.1.1.94); glycerol-3-phosphate dehydrogenase (NAD(+)) (EC 1.1.1.8). Genes: gpsA (N801_14135, A0A0A0JYY4)
  sn-glycerol 3-phosphate + NAD(+) = dihydroxyacetone phosphate + NADH + H(+) [RHEA:11092]
  sn-glycerol 3-phosphate + NADP(+) = dihydroxyacetone phosphate + NADPH + H(+) [RHEA:11096]

Pathway: glycerophospholipid metabolism (membrane lipid metabolism) in Knoellia aerolata DSM 18566.
